Pathway: Mismatch repair - Neomoorella thermoacetica DSM 2955
KEGG pathway mthz03430
Organism: Neomoorella thermoacetica DSM 2955 (Prokaryotes > Bacteria > Clostridia > Neomoorella)
The steps and any description are KEGG's general ones. This genome's genes are matched to them by orthology.
Class: Genetic Information Processing > Replication and repair

## Genes
mutS (MOTHA_c11620): DNA mismatch repair protein MutS [K03555]
mutS2 (MOTHA_c18020): endonuclease MutS2 [K07456]
mutL (MOTHA_c11630): DNA mismatch repair protein MutL [K03572]
pcrA3 (MOTHA_c21360): ATP-dependent DNA helicase PcrA [K03657; EC 5.6.2.4]
xseA (MOTHA_c15910): exodeoxyribonuclease 7 large subunit [K03601; EC 3.1.11.6]
xseB (MOTHA_c15890): exodeoxyribonuclease 7 small subunit [K03602; EC 3.1.11.6]
recJ (MOTHA_c17710): single-stranded-DNA-specific exonuclease RecJ [K07462; EC 3.1.-.-]
ssbA (MOTHA_c01350): single-stranded DNA-binding protein A [K03111]
dnaE (MOTHA_c19840): DNA polymerase III subunit alpha [K02337; EC 2.7.7.7]
polC1 (MOTHA_c10930): DNA polymerase III PolC-type [K03763; EC 2.7.7.7]
dnaN (MOTHA_c00020): DNA polymerase III subunit beta [K02338; EC 2.7.7.7]
dnaX (MOTHA_c00310): DNA polymerase III subunit tau [K02343; EC 2.7.7.7]
MOTHA_c06130: DNA polymerase III subunit delta [K02340; EC 2.7.7.7]
holB (MOTHA_c00470): DNA polymerase III subunit delta' [K02341; EC 2.7.7.7]
ligA (MOTHA_c21350): DNA ligase [K01972; EC 6.5.1.2]
dpnM2 (MOTHA_c18310): modification methylase DpnIIA [K06223; EC 2.1.1.72]
